Gut microbiome atlas model msp_0819: Reactions with no subsystem (part 3 of 3)
Organism: Candidatus Gastranaerophilales bacterium HUM 2 / Candidatus Melainabacteria bacterium MEL.A1 (metagenomic species pangenome msp_0819)
429 reactions.

reaction | equation | compartment | EC | gene rule | PMID
rxn07992: 3-oxoacyl-[acyl-carrier-protein] reductase (n-C18:0) | NADPH + H+ + 3-Oxooctadecanoyl-[acyl-carrier protein] → NADP + R-3-Hydroxyoctadecanoyl-acyl-carrierprotein- | cytosol | 1.1.1.100 | - | -
rxn08025: Arbutin 6-phosphate glucohydrolase | H2O + Arbutin-6P → D-glucose-6-phosphate + Quinol | cytosol | 3.2.1.86 | - | -
rxn08131: 4-amino-2-methyl-5-phosphomethylpyrimidine synthetase | H2O + NAD + AIR → NADH + 2 Formate + 4 H+ + 4-Amino-5-phosphomethyl-2-methylpyrimidine | cytosol | - | - | -
rxn08133: aminopeptidase (pro-gly) | H2O + L-Prolinylglycine ⇌ Glycine + L-Proline | cytosol | 3.4.11.2 | - | -
rxn11676: acetyl-phosphate ammonia:thioredoxin disulfide | Phosphate + Glycine + 2 H+ + trdrd → H2O + NH3 + Acetylphosphate + trdox | cytosol | 1.21.4.2 | - | -
rxn13741: proline oxidase | L-Proline + Ubiquinone-8 → H+ + 1-Pyrroline-5-carboxylate + Ubiquinol-8 | cytosol | 1.5.1.2 | - | -
rxn08180: Biotin synthase | S-Adenosyl-L-methionine + S + Dethiobiotin → L-Methionine + H+ + BIOT + 5'-Deoxyadenosine | cytosol | 2.8.1.6 | - | -
rxn08294: diacylglycerol kinase (n-C12:0) | ATP + 1,2-Diacyl-sn-glycerol didodecanoyl → ADP + 1,2-didodecanoyl-sn-glycerol 3-phosphate | cytosol | 2.7.1.107 | - | -
rxn08295: diacylglycerol kinase (n-C14:0) | ATP + 1,2-Diacyl-sn-glycerol ditetradecanoyl → ADP + 1,2-ditetradecanoyl-sn-glycerol 3-phosphate | cytosol | 2.7.1.107 | - | -
rxn08296: diacylglycerol kinase (n-C14:1) | ATP + 1,2-Diacyl-sn-glycerol ditetradec-7-enoyl → ADP + 1,2-ditetradec-7-enoyl-sn-glycerol 3-phosphate | cytosol | 2.7.1.107 | - | -
rxn08297: diacylglycerol kinase (n-C16:0) | ATP + 1,2-Diacyl-sn-glycerol dihexadecanoyl → ADP + 1,2-dihexadecanoyl-sn-glycerol 3-phosphate | cytosol | 2.7.1.107 | - | -
rxn08298: diacylglycerol kinase (n-C16:1) | ATP + 1,2-Diacyl-sn-glycerol dihexadec-9-enoyl → ADP + 1,2-dihexadec-9-enoyl-sn-glycerol 3-phosphate | cytosol | 2.7.1.107 | - | -
rxn08299: diacylglycerol kinase (n-C18:0) | ATP + 1,2-Diacyl-sn-glycerol dioctadecanoyl → ADP + 1,2-dioctadecanoyl-sn-glycerol 3-phosphate | cytosol | 2.7.1.107 | - | -
rxn08300: diacylglycerol kinase (n-C18:1) | ATP + 1,2-Diacyl-sn-glycerol dioctadec-11-enoyl → ADP + 1,2-dioctadec-11-enoyl-sn-glycerol 3-phosphate | cytosol | 2.7.1.107 | - | -
rxn08386: enoyl-[acyl-carrier-protein] reductase (NADH) (n-C12:1) | NADH + H+ + trans-3-cis-5-dodecenoyl-[acyl-carrier protein] → NAD + cis-dodec-5-enoyl-[acyl-carrier protein] | cytosol | 1.3.1.9 | - | -
rxn07998: 3-oxoacyl-[acyl-carrier-protein] synthase (n-C14:1) | H+ + Malonyl-acyl-carrierprotein- + cis-dodec-5-enoyl-[acyl-carrier protein] → CO2 + ACP + 3-oxo-cis-myristol-7-eoyl-[acyl-carrier protein] | cytosol | 2.3.1.41 | - | -
rxn07989: 3-oxoacyl-[acyl-carrier-protein] reductase (n-C14:1) | NADPH + H+ + 3-oxo-cis-myristol-7-eoyl-[acyl-carrier protein] → NADP + (R)-3-hydroxy-cis-myristol-7-eoyl-[acyl-carrier protein] | cytosol | 1.1.1.100 | - | -
rxn08387: enoyl-[acyl-carrier-protein] reductase (NADPH) (n-C12:1) | NADPH + H+ + trans-3-cis-5-dodecenoyl-[acyl-carrier protein] → NADP + cis-dodec-5-enoyl-[acyl-carrier protein] | cytosol | 1.3.1.10 | - | -
rxn08390: enoyl-[acyl-carrier-protein] reductase (NADH) (n-C14:1) | NADH + H+ + trans-3-cis-7-myristoleoyl-[acyl-carrier protein] → NAD + Tetradecenoyl-ACP | cytosol | 1.3.1.9 | - | -
rxn08000: 3-oxoacyl-[acyl-carrier-protein] synthase (n-C16:1) | H+ + Malonyl-acyl-carrierprotein- + Tetradecenoyl-ACP → CO2 + ACP + 3-oxo-cis-palm-9-eoyl-[acyl-carrier protein] | cytosol | 2.3.1.41 | - | -
rxn07991: 3-oxoacyl-[acyl-carrier-protein] reductase (n-C16:1) | NADPH + H+ + 3-oxo-cis-palm-9-eoyl-[acyl-carrier protein] → NADP + (R)-3-hydroxy-cis-palm-9-eoyl-[acyl-carrier protein] | cytosol | 1.1.1.100 | - | -
rxn08391: enoyl-[acyl-carrier-protein] reductase (NADPH) (n-C14:1) | NADPH + H+ + trans-3-cis-7-myristoleoyl-[acyl-carrier protein] → NADP + Tetradecenoyl-ACP | cytosol | 1.3.1.10 | - | -
rxn08394: enoyl-[acyl-carrier-protein] reductase (NADH) (n-C16:1) | NADH + H+ + trans-3-cis-9-palmitoleoyl-[acyl-carrier protein] → NAD + Hexadecenoyl-ACP | cytosol | 1.3.1.9 | - | -
rxn08002: 3-oxoacyl-[acyl-carrier-protein] synthase (n-C18:1) | H+ + Malonyl-acyl-carrierprotein- + Hexadecenoyl-ACP → CO2 + ACP + 3-oxo-cis-vacc-11-enoyl-[acyl-carrier protein] | cytosol | 2.3.1.41 | - | -
rxn07993: 3-oxoacyl-[acyl-carrier-protein] reductase (n-C18:1) | NADPH + H+ + 3-oxo-cis-vacc-11-enoyl-[acyl-carrier protein] → NADP + (R)-3-hydroxy-cis-vacc-11-enoyl-[acyl-carrier protein] | cytosol | 1.1.1.100 | - | -
rxn08395: enoyl-[acyl-carrier-protein] reductase (NADPH) (n-C16:1) | NADPH + H+ + trans-3-cis-9-palmitoleoyl-[acyl-carrier protein] → NADP + Hexadecenoyl-ACP | cytosol | 1.3.1.10 | - | -
rxn08396: enoyl-[acyl-carrier-protein] reductase (NADH) (n-C18:0) | NADH + H+ + trans-octadec-2-enoyl-[acyl-carrier protein] → NAD + Octadecanoyl-ACP | cytosol | 1.3.1.9 | - | -
rxn08397: enoyl-[acyl-carrier-protein] reductase (NADPH) (n-C18:0) | NADPH + H+ + trans-octadec-2-enoyl-[acyl-carrier protein] → NADP + Octadecanoyl-ACP | cytosol | 1.3.1.10 | - | -
rxn08398: enoyl-[acyl-carrier-protein] reductase (NADH) (n-C18:1) | NADH + H+ + trans-3-cis-11-vacceoyl-[acyl-carrier protein] → NAD + Octadecenoyl-ACP | cytosol | 1.3.1.9 | - | -
rxn08399: enoyl-[acyl-carrier-protein] reductase (NADPH) (n-C18:1) | NADPH + H+ + trans-3-cis-11-vacceoyl-[acyl-carrier protein] → NADP + Octadecenoyl-ACP | cytosol | 1.3.1.10 | - | -
rxn08448: fatty-acid-CoA ligase (decanoate transport via vectoral Co-A coupling) | ATP + CoA + H+ + Decanoate → PPi + AMP + Decanoyl-CoA | cytosol | 6.2.1.3 | - | -
rxn08456: fatty-acid-CoA ligase (hexanoate transport via vectoral Co-A coupling) | ATP + CoA + H+ + Hexanoate → PPi + AMP + Hexanoyl-CoA | cytosol | 6.2.1.3 | - | -
rxn08457: fatty-acid-CoA ligase (octanoate transport via vectoral Co-A coupling) | ATP + CoA + H+ + octanoate → PPi + AMP + Octanoyl-CoA | cytosol | 6.2.1.3 | - | -
rxn08668: Glycerophosphodiester phosphodiesterase (Glycerophosphoserine) | H2O + Glycerophosphoserine → L-Serine + Glycerol-3-phosphate | cytosol | 3.1.4.46 | - | -
rxn08803: Lysophospholipase L1 (2-acylglycerophosphoethanolamine, n-C12:0) (periplasm) | H2O + 1-Acyl-sn-glycero-3-phosphoethanolamine dodecanoyl → H+ + Glycerophosphoethanolamine + ddca | cytosol | 3.1.1.5 | - | -
rxn08804: Lysophospholipase L1 (2-acylglycerophosphoethanolamine, n-C14:0) (periplasm) | H2O + 1-Acyl-sn-glycero-3-phosphoethanolamine tetradecanoyl → H+ + Glycerophosphoethanolamine + Myristic acid | cytosol | 3.1.1.5 | - | -
rxn08805: Lysophospholipase L1 (2-acylglycerophosphoethanolamine, n-C14:1) (periplasm) | H2O + 1-Acyl-sn-glycero-3-phosphoethanolamine tetradec-7-enoyl → H+ + Glycerophosphoethanolamine + tetradecenoate | cytosol | 3.1.1.5 | - | -
rxn08806: Lysophospholipase L1 (2-acylglycerophosphoethanolamine, n-C16:0) (periplasm) | H2O + 1-Acyl-sn-glycero-3-phosphoethanolamine hexadecanoyl → H+ + Palmitate + Glycerophosphoethanolamine | cytosol | 3.1.1.5 | - | -
rxn08807: Lysophospholipase L1 (2-acylglycerophosphoethanolamine, n-C16:1) (periplasm) | H2O + 1-Acyl-sn-glycero-3-phosphoethanolamine hexadec-9-enoyl → H+ + Glycerophosphoethanolamine + hexadecenoate | cytosol | 3.1.1.5 | - | -
rxn08808: Lysophospholipase L1 (2-acylglycerophosphoethanolamine, n-C18:0) (periplasm) | H2O + H+ + L-2-Lysophosphatidylethanolamine → Glycerophosphoethanolamine + ocdca | cytosol | 3.1.1.5 | - | -
rxn08809: Lysophospholipase L1 (2-acylglycerophosphoethanolamine, n-C18:1) (periplasm) | H2O + L-2-Lysophosphatidylethanolamine → H+ + Glycerophosphoethanolamine + octadecenoate | cytosol | 3.1.1.5 | - | -
rxn08810: Lysophospholipase L1 (2-acylglycerophosphoglycerol, n-C12:0) (periplasm) | H2O + 1-Acyl-sn-glycero-3-phosphoglycerol dodecanoyl → H+ + ddca + Glycerophosphoglycerol | cytosol | 3.1.1.5 | - | -
rxn08669: Glycerophosphodiester phosphodiesterase (Glycerophosphoglycerol) | H2O + Glycerophosphoglycerol → Glycerol-3-phosphate + Glycerol | cytosol | 3.1.4.46 | - | -
rxn08811: Lysophospholipase L1 (2-acylglycerophosphoglycerol, n-C14:0) (periplasm) | H2O + 1-Acyl-sn-glycero-3-phosphoglycerol tetradecanoyl → H+ + Glycerophosphoglycerol + Myristic acid | cytosol | 3.1.1.5 | - | -
rxn08812: Lysophospholipase L1 (2-acylglycerophosphoglycerol, n-C14:1) (periplasm) | H2O + 1-Acyl-sn-glycero-3-phosphoglycerol tetradec-7-enoyl → H+ + Glycerophosphoglycerol + tetradecenoate | cytosol | 3.1.1.5 | - | -
rxn08813: Lysophospholipase L1 (2-acylglycerophosphoglycerol, n-C16:0) (periplasm) | H2O + 1-Acyl-sn-glycero-3-phosphoglycerol hexadecanoyl → H+ + Palmitate + Glycerophosphoglycerol | cytosol | 3.1.1.5 | - | -
rxn08814: Lysophospholipase L1 (2-acylglycerophosphoglycerol, n-C16:1) (periplasm) | H2O + 1-Acyl-sn-glycero-3-phosphoglycerol hexadec-9-enoyl → H+ + Glycerophosphoglycerol + hexadecenoate | cytosol | 3.1.1.5 | - | -
rxn08815: Lysophospholipase L1 (2-acylglycerophosphoglycerol, n-C18:0) (periplasm) | H2O + 1-Acyl-sn-glycero-3-phosphoglycerol octadecanoyl → H+ + ocdca + Glycerophosphoglycerol | cytosol | 3.1.1.5 | - | -
rxn08816: Lysophospholipase L1 (2-acylglycerophosphoglycerol, n-C18:1) (periplasm) | H2O + 1-Acyl-sn-glycero-3-phosphoglycerol octadec-11-enoyl → H+ + Glycerophosphoglycerol + octadecenoate | cytosol | 3.1.1.5 | - | -
rxn08817: Lysophospholipase L2 (2-acylglycerophosphotidate, n-C12:0) | H2O + 2-dodecanoyl-sn-glycerol 3-phosphate → H+ + Glycerol-3-phosphate + ddca | cytosol | 3.1.1.5 | - | -
rxn08818: Lysophospholipase L2 (2-acylglycerophosphotidate, n-C14:0) | H2O + 2-tetradecanoyl-sn-glycerol 3-phosphate → H+ + Glycerol-3-phosphate + Myristic acid | cytosol | 3.1.1.5 | - | -
rxn08819: Lysophospholipase L2 (2-acylglycerophosphotidate, n-C14:1) | H2O + 2-tetradec-7-enoyl-sn-glycerol 3-phosphate → H+ + Glycerol-3-phosphate + tetradecenoate | cytosol | 3.1.1.5 | - | -
rxn08820: Lysophospholipase L2 (2-acylglycerophosphotidate, n-C16:0) | H2O + 2-hexadecanoyl-sn-glycerol 3-phosphate → H+ + Glycerol-3-phosphate + Palmitate | cytosol | 3.1.1.5 | - | -
rxn08821: Lysophospholipase L2 (2-acylglycerophosphotidate, n-C16:1) | H2O + 2-hexadec-9-enoyl-sn-glycerol 3-phosphate → H+ + Glycerol-3-phosphate + hexadecenoate | cytosol | 3.1.1.5 | - | -
rxn08822: Lysophospholipase L2 (2-acylglycerophosphotidate, n-C18:0) | H2O + 2-octadecanoyl-sn-glycerol 3-phosphate → H+ + Glycerol-3-phosphate + ocdca | cytosol | 3.1.1.5 | - | -
rxn08823: Lysophospholipase L2 (2-acylglycerophosphotidate, n-C18:1) | H2O + 2-octadec-11-enoyl-sn-glycerol 3-phosphate → H+ + Glycerol-3-phosphate + octadecenoate | cytosol | 3.1.1.5 | - | -
rxn08838: Lysophospholipase L2 (2-acylglycerophosphoethanolamine, n-C12:0) | H2O + 2-Acyl-sn-glycero-3-phosphoethanolamine dodecanoyl → H+ + Glycerophosphoethanolamine + ddca | cytosol | 3.1.1.5 | - | -
rxn08839: Lysophospholipase L2 (2-acylglycerophosphoethanolamine, n-C14:0) | H2O + 2-Acyl-sn-glycero-3-phosphoethanolamine tetradecanoyl → H+ + Glycerophosphoethanolamine + Myristic acid | cytosol | 3.1.1.5 | - | -
rxn08840: Lysophospholipase L2 (2-acylglycerophosphoethanolamine, n-C14:1) | H2O + 2-Acyl-sn-glycero-3-phosphoethanolamine tetradec-7-enoyl → H+ + Glycerophosphoethanolamine + tetradecenoate | cytosol | 3.1.1.5 | - | -
rxn08841: Lysophospholipase L2 (2-acylglycerophosphoethanolamine, n-C16:0) | H2O + 2-Acyl-sn-glycero-3-phosphoethanolamine (n-C16:0) → H+ + Palmitate + Glycerophosphoethanolamine | cytosol | 3.1.1.5 | - | -
rxn08842: Lysophospholipase L2 (2-acylglycerophosphoethanolamine, n-C16:1) | H2O + 2-Acyl-sn-glycero-3-phosphoethanolamine hexadec-9-enoyl → H+ + Glycerophosphoethanolamine + hexadecenoate | cytosol | 3.1.1.5 | - | -
rxn08843: Lysophospholipase L2 (2-acylglycerophosphoethanolamine, n-C18:0) | H2O + 2-Acyl-sn-glycero-3-phosphoethanolamine (n-C18:0) → H+ + Glycerophosphoethanolamine + ocdca | cytosol | 3.1.1.5 | - | -
rxn08844: Lysophospholipase L2 (2-acylglycerophosphoethanolamine, n-C18:1) | H2O + 2-Acyl-sn-glycero-3-phosphoethanolamine octadec-11-enoyl → H+ + Glycerophosphoethanolamine + octadecenoate | cytosol | 3.1.1.5 | - | -
rxn08845: Lysophospholipase L2 (2-acylglycerophosphoglycerol, n-C12:0) | H2O + 2-Acyl-sn-glycero-3-phosphoglycerol dodecanoyl → H+ + ddca + Glycerophosphoglycerol | cytosol | 3.1.1.5 | - | -
rxn08846: Lysophospholipase L2 (2-acylglycerophosphoglycerol, n-C14:0) | H2O + 2-Acyl-sn-glycero-3-phosphoglycerol tetradecanoyl → H+ + Glycerophosphoglycerol + Myristic acid | cytosol | 3.1.1.5 | - | -
rxn08847: Lysophospholipase L2 (2-acylglycerophosphoglycerol, n-C14:1) | H2O + 2-Acyl-sn-glycero-3-phosphoglycerol tetradec-7-enoyl → H+ + Glycerophosphoglycerol + tetradecenoate | cytosol | 3.1.1.5 | - | -
rxn08848: Lysophospholipase L2 (2-acylglycerophosphoglycerol, n-C16:0) | H2O + 2-Acyl-sn-glycero-3-phosphoglycerol hexadecanoyl → H+ + Palmitate + Glycerophosphoglycerol | cytosol | 3.1.1.5 | - | -
rxn08849: Lysophospholipase L2 (2-acylglycerophosphoglycerol, n-C16:1) | H2O + 2-Acyl-sn-glycero-3-phosphoglycerol hexadec-9-enoyl → H+ + Glycerophosphoglycerol + hexadecenoate | cytosol | 3.1.1.5 | - | -
rxn08850: Lysophospholipase L2 (2-acylglycerophosphoglycerol, n-C18:0) | H2O + 2-Acyl-sn-glycero-3-phosphoglycerol octadecanoyl → H+ + ocdca + Glycerophosphoglycerol | cytosol | 3.1.1.5 | - | -
rxn08851: Lysophospholipase L2 (2-acylglycerophosphoglycerol, n-C18:1) | H2O + 2-Acyl-sn-glycero-3-phosphoglycerol octadec-11-enoyl → H+ + Glycerophosphoglycerol + octadecenoate | cytosol | 3.1.1.5 | - | -
rxn08857: Lysyl-tRNA synthetase | ATP + L-Lysine + H+ + tRNA(Lys) → PPi + AMP + L-Lysine-tRNA (Lys) | cytosol | 6.1.1.6 | - | -
rxn08926: murein L,D-carboxypeptidase (murein5px4p) (periplasm) | H2O + two disacharide linked murein units, pentapeptide crosslinked tetrapeptide (A2pm->D-ala) (middle of chain) ⇌ Ala-Ala + two disacharide linked murein units, tripeptide crosslinked tetrapeptide (A2pm->D-ala) (middle of chain) | cytosol | 3.4.17.13 | - | -
rxn08928: murein L,D-carboxypeptidase (murein5p5p) (periplasm) | H2O + two linked disacharide pentapeptide murein units (uncrosslinked, middle of chain) ⇌ Ala-Ala + two linked disacharide pentapeptide and tripeptide murein units (uncrosslinked, middle of chain) | cytosol | 3.4.17.13 | - | -
rxn08930: murein L,D-carboxypeptidase (murein5px3p) (periplasm) | H2O + two disacharide linked murein units, pentapeptide corsslinked tripeptide (A2pm->A2pm) (middle of chain) ⇌ Ala-Ala + two disacharide linked murein units, tripeptide crosslinked tripeptide (A2pm->A2pm) (middle of chain) | cytosol | 3.4.17.13 | - | -
rxn09010: 5'-nucleotidase (dIMP) | H2O + dIMP → Phosphate + H+ + Deoxyinosine | cytosol | 3.1.3.5 | - | -
rxn09016: Nucleoside triphosphate tripolyhydrolase | H2O + GTP → H+ + Guanosine + Triphosphate | cytosol | 3.1.5.1 | - | -
rxn09341: UDP-N-acetyl-D-glucosamine pyrophosphohydrolase (periplasm) | H2O + UDP-N-acetylglucosamine → UMP + N-Acetyl-D-glucosamine1-phosphate | cytosol | 3.6.1.45 | - | -
rxn09348: UDPgalactose pyrophosphohydrolase | H2O + UDP-galactose → UMP + D-Galactose 1-phosphate | cytosol | 3.6.1.45 | - | -
rxn09355: UDP-D-glucuronate pyrophosphohydrolase (periplasm) | H2O + UDPglucuronate → UMP + D-Glucuronate 1-phosphate | cytosol | 3.6.1.45 | - | -
rxn09395: L-sorbitol dehydrogenase (L-sorbose-producing) | NADH + H+ + L-Sorbose → NAD + D-Gulitol | cytosol | 1.1.1.14 | - | -
rxn09399: 1,4-alpha-glucan branching enzyme | Amylose ⇌ Glycogen | cytosol | 2.4.1.18 | - | -
rxn05740: cpd00155 phosphorylase | Phosphate + H+ + Glycogen ⇌ Glucose-1-phosphate + glycogen(n-1) | cytosol | 2.4.1.1 | - | -
rxn10363: glycogen phosphorylase | Phosphate + H+ + branching glycogen ⇌ Glucose-1-phosphate + glycogen(n-1)branch | cytosol | 2.4.1.1 | - | -
rxn08615: glycogen synthase (ADPGlc) | ADPglucose + glycogen(n-1) ⇌ ADP + Glycogen | cytosol | 2.4.1.21 | - | -
rxn08605: 1,4-alpha-glucan branching enzyme (glycogen -> bglycogen) | Glycogen ⇌ branching glycogen | cytosol | 2.4.1.18 | - | -
rxn09412: glutamate-5-semialdehyde dehydrogenase | NADH + L-Glutamyl 5-phosphate ⇌ NAD + Phosphate + L-Glutamate5-semialdehyde | cytosol | 1.2.1.41 | - | -
rxn09445: fatty-acid--CoA ligase (n-C26:0), peroxisomal | ATP + CoA + H+ + hexacosanoate → PPi + AMP + Hexacosanoyl-CoA | cytosol | 6.2.1.3 | - | -
rxn09446: fatty-acid--CoA ligase (n-C24:0), peroxisomal | ATP + CoA + H+ + tetracosanoate → PPi + AMP + Lignoceroyl-CoA | cytosol | 6.2.1.3 | - | -
rxn09447: fatty-acid--CoA ligase (octadecynoate) | ATP + CoA + H+ + octadecynoate → PPi + AMP + Octadecynoyl-CoA | cytosol | 6.2.1.3 | - | -
rxn09531: biotin synthase | S + Dethiobiotin → 2 H+ + BIOT | cytosol | 2.8.1.6 | - | -
rxn09888: cytosine 5-methyltransferase | S-Adenosyl-L-methionine + Cytosine → S-Adenosyl-homocysteine + H+ + 5-Methylcytosine | cytosol | 2.1.1.37 | - | -
rxn09889: dihydroxy-acid dehydratase (2,3-dihydroxy-3-methylpentanoate) | 2,3-Dihydroxy-3-methylvalerate → H2O + (R)-2-Oxo-3-methylpentanoate | cytosol | 4.2.1.9 | - | -
rxn09952: alpha-amylase | Starch ⇌ Dextrin | cytosol | 3.2.1.1 | - | -
rxn09992: Salicin 6-phosphate glucohydrolase | H2O + Salicin-6P → D-glucose-6-phosphate + Saligenin | cytosol | 3.2.1.86 | - | -
rxn10054: dCMP deaminase (CMP) | H2O + CMP + H+ → NH3 + UMP | cytosol | 3.5.4.12 | - | -
rxn10056: NAD kinase (GTP) | NAD + GTP → NADP + GDP | cytosol | 2.7.1.23 | - | -
rxn10058: NAD kinase (dGTP) | NAD + dGTP → NADP + dGDP | cytosol | 2.7.1.23 | - | -
rxn10060: NAD kinase (dTTP) | NAD + TTP → NADP + dTDP | cytosol | 2.7.1.23 | - | -
rxn10075: 2,3-diketo-5-methylthio-1-phosphopentane degradation reaction | 3 H2O + 2,3-diketo5-methylthio-1-phosphopentane → Phosphate + Formate + 7 H+ + 4-methylthio 2-oxobutyrate | cytosol | - | - | -
rxn10192: CDP-glycerol:poly(glycerophosphate) glycerophosphotransferase | 45 CDPglycerol + N-Acetyl-beta-D-mannosaminyl-1,4-N-acetyl-D- glucosaminyldiphosphoundecaprenol → 45 CMP + Prenol-45n teichoic acid | cytosol | 2.7.8.12 | - | -
rxn10253: isoheptadecanoyl-Diacylglycerol kinase | ATP + 1,2-Diisoheptadecanoyl-sn-glycerol → ADP + 1,2-diisoheptadecanoyl-sn-glycerol 3-phosphate | cytosol | 2.7.1.107 | - | -
rxn10254: anteisoheptadecanoyl-Diacylglycerol kinase | ATP + 1,2-Dianteisoheptadecanoyl-sn-glycerol → ADP + 1,2-dianteisoheptadecanoyl-sn-glycerol 3-phosphate | cytosol | 2.7.1.107 | - | -
rxn10255: isotetradecanoyl-Diacylglycerol kinase | ATP + 1,2-Diisotetradecanoyl-sn-glycerol → ADP + 1,2-diisotetradecanoyl-sn-glycerol 3-phosphate | cytosol | 2.7.1.107 | - | -
rxn10256: isopentadecanoyl-Diacylglycerol kinase | ATP + 1,2-Diisopentadecanoyl-sn-glycerol → ADP + 1,2-diisopentadecanoyl-sn-glycerol 3-phosphate | cytosol | 2.7.1.107 | - | -
rxn10257: anteisopentadecanoyl-Diacylglycerol kinase | ATP + 1,2-Dianteisopentadecanoyl-sn-glycerol → ADP + 1,2-dianteisopentadecanoyl-sn-glycerol 3-phosphate | cytosol | 2.7.1.107 | - | -
rxn10258: isohexadecanoyl-Diacylglycerol kinase | ATP + 1,2-Diisohexadecanoyl-sn-glycerol → ADP + 1,2-diisohexadecanoyl-sn-glycerol 3-phosphate | cytosol | 2.7.1.107 | - | -
rxn10289: palmitoyl-lipoteichoic acid synthesis (n=24), linked, unsubstituted | 24 CDPglycerol + Diglucosyl-1,2 dipalmitoylglycerol → 24 CMP + Palmitoyllipoteichoic acid (n=24), linked, unsubstituted | cytosol | 2.7.8.12 | - | -
rxn10290: myristoyl-lipoteichoic acid synthesis (n=24), linked, unsubstituted | 24 CDPglycerol + Diglucosyl-1,2 dimyristoylglycerol → 24 CMP + Myristoyllipoteichoic acid (n=24), linked, unsubstituted | cytosol | 2.7.8.12 | - | -
rxn10291: stearoyl-lipoteichoic acid synthesis (n=24), linked, unsubstituted | 24 CDPglycerol + Diglucosyl-1,2 distearoylglycerol → 24 CMP + Stearoyllipoteichoic acid (n=24), linked, unsubstituted | cytosol | 2.7.8.12 | - | -
rxn10292: isoheptadecanoyl-lipoteichoic acid synthesis (n=24), linked, unsubstituted | 24 CDPglycerol + Diglucosyl-1,2 diisoheptadecanoylglycerol → 24 CMP + Isoheptadecanoyllipoteichoic acid (n=24), linked, unsubstituted | cytosol | 2.7.8.12 | - | -
rxn10293: anteisoheptadecanoyl-lipoteichoic acid synthesis (n=24), linked, unsubstituted | 24 CDPglycerol + Diglucosyl-1,2 dianteisoheptadecanoylglycerol → 24 CMP + Anteisoheptadecanoyllipoteichoic acid (n=24), linked, unsubstituted | cytosol | 2.7.8.12 | - | -
rxn10294: isotetradecanoyl-lipoteichoic acid synthesis (n=24), linked, unsubstituted | 24 CDPglycerol + Diglucosyl-1,2 diisotetradecanoylglycerol → 24 CMP + Isotetradecanoyllipoteichoic acid (n=24), linked, unsubstituted | cytosol | 2.7.8.12 | - | -
rxn10295: isopentadecanoyl-lipoteichoic acid synthesis (n=24), linked, unsubstituted | 24 CDPglycerol + Diglucosyl-1,2 diisopentadecanoylglycerol → 24 CMP + Isopentadecanoyllipoteichoic acid (n=24), linked, unsubstituted | cytosol | 2.7.8.12 | - | -
rxn10296: anteisopentadecanoyl-lipoteichoic acid synthesis (n=24), linked, unsubstituted | 24 CDPglycerol + Diglucosyl-1,2 dianteisopentadecanoylglycerol → 24 CMP + Anteisopentadecanoyllipoteichoic acid (n=24), linked, unsubstituted | cytosol | 2.7.8.12 | - | -
rxn10297: isohexadecanoyl-lipoteichoic acid synthesis (n=24), linked, unsubstituted | 24 CDPglycerol + Diglucosyl-1,2 diisohexadecanoylglycerol → 24 CMP + Isohexadecanoyllipoteichoic acid (n=24), linked, unsubstituted | cytosol | 2.7.8.12 | - | -
rxn10790: Ferrochelatase | Protoporphyrin + Iron(II) mycobactin T ⇌ Heme + 2 H+ + mycobactin T | cytosol | - | - | -
rxn12218: ferrochelatase | Fe2+ + Protoporphyrin ⇌ Heme + 2 H+ | cytosol | - | - | -
rxn10798: Mycobactin Fe transfer | Iron(II) mycobactin T ⇌ Fe2+ + mycobactin T | cytosol | - | - | -
rxn11213: 3-dehydroquinate dehydratase | 5-Dehydroquinate → H2O + 5-Dehydroshikimate | cytosol | - | - | -
rxn01741: Shikimate:NADP+ 5-oxidoreductase | NADPH + H+ + 5-Dehydroshikimate → NADP + Shikimate | cytosol | 1.1.1.25 | - | -
rxn11547: S-Adenosyl-L-methionine:tRNA (uracil-5-)-methyltransferase | S-Adenosyl-L-methionine + tRNA uridine → S-Adenosyl-homocysteine + H+ + tRNA containing thymine | cytosol | 2.1.1.35 | - | -
rxn11548: S-Adenosyl-L-methionine:tRNA (guanine-N1-)-methyltransferase | S-Adenosyl-L-methionine + tRNA guanine → S-Adenosyl-homocysteine + H+ + tRNA containing N1-methylguanine | cytosol | 2.1.1.31 | - | -
rxn11599 | H2O + Penicillin G → H+ + Benzylpenicilloic acid | cytosol | 3.5.2.6 | - | -
rxn11663: 4-(phosphonooxy)threonine:NAD oxidoreductase | NAD + 4-(Phosphonooxy)-threonine ⇌ NADH + CO2 + 3-Amino-2-oxopropyl phosphate | cytosol | 1.1.1.262 | - | -
rxn11951: S-Adenosyl-L-methionine:tRNA (uracil-5-)-methyltransferase | S-Adenosyl-L-methionine + tRNA UpsiC → S-Adenosyl-homocysteine + H+ + tRNA TpsiC | cytosol | 2.1.1.35 | - | -
rxn12767: (3R)-3-Hydroxyacyl-CoA:NADP+ oxidoreductase | NADPH + H+ + 3-Oxodecanoyl-CoA ⇌ NADP + (R)-Hydroxydecanoyl-CoA | cytosol | 1.1.1.36 | - | -
rxn12768: (R)-Hydroxyacyl-CoA:NADP oxidoreductase | NADPH + H+ + 3-Oxododecanoyl-CoA ⇌ NADP + (R)-3-Hydroxydodecanoyl-CoA | cytosol | 1.1.1.36 | - | -
rxn12769: (3R)-3-Hydroxyacyl-CoA:NADP+ oxidoreductase | NADPH + H+ + 3-Oxotetradecanoyl-CoA ⇌ NADP + (R)-3-hydroxytetradecanoyl-coa | cytosol | 1.1.1.36 | - | -
rxn12770: (3R)-3-Hydroxyacyl-CoA:NADP+ oxidoreductase | NADPH + H+ + 3-Oxohexanoyl-CoA ⇌ NADP + (R)-Hydroxyhexanoyl-CoA | cytosol | 1.1.1.36 | - | -
rxn12771: (3R)-3-Hydroxyacyl-CoA:NADP+ oxidoreductase | NADPH + H+ + 3-Oxooctanoyl-CoA ⇌ NADP + (R)-Hydroxyoctanoyl-CoA | cytosol | 1.1.1.36 | - | -
rxn12778: adenine phosphoribosyltransferase | PPi + AICAR ⇌ PRPP + C04051 | cytosol | 2.4.2.7 | - | -
rxn12844: Gly-Cys aminopeptidase | H2O + Gly-Cys → Glycine + L-Cysteine | cytosol | 3.4.11.2 | - | -
rxn12845: Gly-Leu aminopeptidase | H2O + Gly-Leu → Glycine + L-Leucine | cytosol | 3.4.11.2 | - | -
rxn12846: Gly-Phe aminopeptidase | H2O + Gly-Phe → Glycine + L-Phenylalanine | cytosol | 3.4.11.2 | - | -
rxn12847: Gly-Try aminopeptidase | H2O + Gly-Tyr → Glycine + L-Tyrosine | cytosol | 3.4.11.2 | - | -
rxn13420: 3-Hydroxybutyryl-CoA-hydratase | H2O + Crotonyl-CoA ⇌ 3-Hydroxybutyryl-CoA | cytosol | - | - | -
rxn13421: 3-Hydroxybutyryl-CoA-reductase | NAD + 3-Hydroxybutyryl-CoA ⇌ NADH + H+ + Acetoacetyl-CoA | cytosol | - | - | -
rxn13705: ferredoxin-NADP reductase | NADP + H+ + ferrodoxin (reduced form 4:2) ⇌ NADPH + ferrodoxin (oxidized form 4:2) | cytosol | 1.18.1.2 | - | -
rxn13713: 4-hydroxybutyrate CoA transferase | Butyryl-CoA + 4-Hydroxybutanoate ⇌ Butyrate + 4-Hydroxybutyryl-CoA | cytosol | - | - | -
rxn13936: Peptidoglycan subunit synthesis | 2 Undecaprenyl-diphospho-N-acetylmuramoyl--N-acetylglucosamine-L-ala-D-glu-meso-2-6-diaminopimeloyl-D-ala-D-ala → 2 H+ + 2 Bactoprenyl diphosphate + two linked disacharide pentapeptide murein units (uncrosslinked, middle of chain) | cytosol | - | - | -
rxn14093: ATP:N-acetyl-D-hexosamine 1-phosphotransferase | ATP + N-Acetyl-D-hexosamine ⇌ ADP + N-Acetyl-alpha-D-hexosamine 1-phosphate | cytosol | 2.7.1.162 | - | -
rxn14132: [enzyme]-S-sulfanylcysteine:tRNA-uridine sulfurtransferase(ATP-hydrolysing) | ATP + tRNA uridine + C15812 ⇌ PPi + AMP + C15811 + tRNA containing s2U | cytosol | 2.8.1.4 | - | -
rxn14160: D-gluconate:NADP+ 2-oxidoreductase | NADPH + H+ + 2-Keto-D-gluconic acid → NADP + GLCN | cytosol | 1.1.1.215 | - | -
rxn14399: N-acyl-L-homoserine-lactone lactonohydrolase | H2O + N-Acyl-L-homoserine lactone ⇌ N-Acyl-L-homoserine | cytosol | 3.1.1.81 | - | -